One subsystem of AGORA2 Intestinimonas massiliensis DSM 100417, a genome-scale metabolic model of Intestinimonas massiliensis DSM 100417, version 2.01: 16 reactions and 24 genes.
Reactions are grouped by the subsystem they have in other AGORA2 strains.

reaction | equation | compartment | EC | gene rule | PMID
Adenosylhomocysteinase | S-Adenosyl-L-homocysteine + H2O ⇌ Adenosine + L-homocysteine | cytoplasm | 3.3.1.1 | - | -
O-Acetyl-L-homoserine acetate-lyase | O-Acetyl-L-homoserine + Reduced thioredoxin + thiosulfate(2-) ⇌ Acetate + H+ + L-homocysteine + Sulfite + Oxidized thioredoxin | cytoplasm | 2.5.1.49 | BN2154_RS10800 or BN2154_RS13695 | -
cysteine synthase (Thiosulfate) | O-Acetyl-L-serine + Reduced thioredoxin + thiosulfate(2-) ⇌ Acetate + L-cysteine + H+ + Sulfite + Oxidized thioredoxin | cytoplasm | 2.5.1.47 | BN2154_RS03955 or BN2154_RS10805 or BN2154_RS01740 | -
Cysteine Transaminase | 2-Oxoglutarate + L-cysteine ⇌ L-glutamate + 3-mercaptopyruvate | cytoplasm | 2.6.1.1, 2.6.1.3 | BN2154_RS04580 or BN2154_RS08305 or BN2154_RS04675 or BN2154_RS12995 or BN2154_RS07595 or BN2154_RS01860 | -
O-succinylhomoserine lyase (L-cysteine) | L-cysteine + O-Succinyl-L-homoserine → L-cystathionine + H+ + Succinate | cytoplasm | 2.5.1.48 | BN2154_RS10800 or BN2154_RS13695 | -
cystathionine b-lyase | L-cystathionine + H2O → L-homocysteine + Ammonium + Pyruvate | cytoplasm | 4.4.1.8 | BN2154_RS04555 or BN2154_RS11870 | -
5-MethyltetrahydrofolateL-homocysteine S-methyltransferase | 5-Methyltetrahydrofolate + L-homocysteine ⇌ H+ + L-methionine + 5,6,7,8-Tetrahydrofolate | cytoplasm | 2.1.1.13 | BN2154_RS12570 or BN2154_RS09405 or BN2154_RS09400 | -
Methionine Adenosyltransferase | ATP + H2O + L-methionine → S-Adenosyl-L-methionine + phosphate + Diphosphate | cytoplasm | 2.5.1.6 | BN2154_RS09930 | -
O-acetylhomoserine (thiol)-lyase | O-Acetyl-L-homoserine + Hydrogen sulfide → Acetate + H+ + L-homocysteine | cytoplasm | 2.5.1.49 | BN2154_RS10800 or BN2154_RS13695 | -
homoserine O-succinyltransferase | L-homoserine + Succinyl-CoA → CoA + O-Succinyl-L-homoserine | cytoplasm | 2.3.1.46 | BN2154_RS00155 | -
O-succinylhomoserine lyase (H2S), irreversible | Hydrogen sulfide + O-Succinyl-L-homoserine → H+ + L-homocysteine + Succinate | cytoplasm | 4.2.99.9 | BN2154_RS10800 or BN2154_RS13695 | -
RE3009C | Phosphoadenosine phosphosulfate + Reduced thioredoxin → 2 H+ + adenosine 3,5-bismonophosphate(4-) + Sulfite + Oxidized thioredoxin | cytoplasm | - | BN2154_RS11180 | -
S-ribosylhomocysteine cleavage enzyme | S-Ribosyl-L-homocysteine → 4,5-dihydroxy-2,3-pentanedione + L-homocysteine | cytoplasm | 4.4.1.21 | BN2154_RS04845 | -
Serine acetyltransferase (EC 2.3.1.30) | Acetyl-CoA + L-serine → O-Acetyl-L-serine + CoA | cytoplasm | 2.3.1.30 | BN2154_RS09520 | -
cysteine synthase | O-Acetyl-L-serine + Hydrogen sulfide → Acetate + L-cysteine + H+ | cytoplasm | 2.5.1.47 | BN2154_RS03955 or BN2154_RS01740 or BN2154_RS10805 | -
L-Serine Ammonia-Lyase Ec:4.3.1.17 | L-serine → Ammonium + Pyruvate | cytoplasm | 4.3.1.17 | (BN2154_RS12480 and BN2154_RS12485) or BN2154_RS04115 | -

Subsystem: Methionine and cysteine metabolism